Phenylacetate degradation in Glaciibacter psychrotolerans

Class: Aromatic compound metabolism. Proteins placed by automatic annotation (unreviewed entries).

Member: phenylacetate--CoA ligase (EC 6.2.1.30). Genes: HNR05_002354 (A0A7Z0EFH6)
  2-phenylacetate + ATP + CoA = phenylacetyl-CoA + AMP + diphosphate [RHEA:20956]
